Prephenate biosynthesis in Cryptococcus neoformans H99

Class: Metabolic intermediate biosynthesis. Proteins placed by automatic annotation (unreviewed entries).

Sub-pathway: prephenate from chorismate
Step 1 of 1: chorismate mutase (EC 5.4.99.5). Genes: CNAG_06072 (J9VY08)
  chorismate = prephenate [RHEA:13897]
